Organism: Mycobacterium bohemicum. Proteins placed by automatic annotation (unreviewed entries).

Member: glucose-1-phosphate adenylyltransferase (EC 2.7.7.27). Genes: glgC (AWB93_08595, A0A1X1R6Y9)
  alpha-D-glucose 1-phosphate + ATP + H(+) = ADP-alpha-D-glucose + diphosphate [RHEA:12120]

Pathway: capsule polysaccharide biosynthesis (capsule biogenesis) in Mycobacterium bohemicum.
